Transport of Mature mRNA derived from an Intron-Containing Transcript

Organism: Drosophila melanogaster
Source: Reactome R-DME-159236; GO: mRNA export from nucleus (GO:0006406)

Inferred computationally, by protein orthology, from the curated human pathway; names of forms and residue numbers follow that pathway's proteins.

Part of: Transport of Mature Transcript to Cytoplasm

Steps, following the curated links (steps without a link are placed after those that make their inputs):

Reaction 1: Transport of the export-competent mRNP complex through the NPC
Reaction: NPC:NXF1,2:NXT1:EJC:CBC:mRNA [nucleoplasm] => NPC:NXF1:NXT1:EJC:CBC:mRNA [cytosol]
Activated by: Nuclear Pore Complex (NPC) [nuclear envelope] | GLE1 [nucleoplasm]
Where:
  NPC:NXF1,2:NXT1:EJC:CBC:mRNA = complex of 3'-polyadenylated, capped pre-mRNA, Ghost homologue of POLDIP3, NXF1,2:NXT1, EJC, Cap Binding Complex (CBC), Nuclear Pore Complex (NPC)
  NXF1,2:NXT1 = complex of NXF1,2, NXT1
  NXF1,2 = any of sbr(2-619), Homologues of NXF2
  Homologues of NXF2 = any of Nxf3, sbr(1-626), NXF2
  EJC = complex of Ref1, Core EJC, Upf3(1-483), SRRM1, RNPS1
  Core EJC = complex of btz, Magoh-Y14 complex, EIF4A3 (CG7483)(1-411)
  Magoh-Y14 complex = complex of tsu, mago
  Cap Binding Complex (CBC) = complex of Cbp80, NCBP2 (Cbp20)
  Nuclear Pore Complex (NPC) = complex of 48 RAE1, 8 Nup358, 32 Nup93 complex, 32 Nup62 Complex, 32 mbo, 32 NDC1, 16 NUP188, 32 Nup107-160 complex, 16 NUPL2 (CG18787), 8 NUP153, 32 NUP50, 16 Nup44A, 8 Aladin(1-546), 16 Gp210, 8 Nup98-96(1-863), 8 NUP214, 16 Mgtor, 16 Nup214
  Nup93 complex = complex of Nup154, Nup93-2, NUP205, NUP35
  Nup62 Complex = complex of NUP58-1, NUP54, NUP62
  Nup107-160 complex = complex of Nup75, NUP43, NUP133, NUP160, Nup44A, Nup98-96(1-880), SEC13, NUP107, NUP37
  NPC:NXF1:NXT1:EJC:CBC:mRNA = complex of EJC, Ghost homologue of mRNA, Ghost homologue of POLDIP3, NXF1,2:NXT1, Cap Binding Complex (CBC), Nuclear Pore Complex (NPC)
PMID: 10228171, 16314397, 11739738, 9660949, 11259602, 11579093, 9618489, 10323864, 11259411
Followed by: step 2

Reaction 2: Release from the NPC and Disassembly of the mRNP
Reaction: NPC:NXF1:NXT1:EJC:CBC:mRNA [cytosol] => mRNA:CBC:EJC:POLDIP3 [cytosol] + NXF1,2:NXT1 [cytosol] + Nuclear Pore Complex (NPC) [nuclear envelope]
Activated by: Nuclear Pore Complex (NPC) [nuclear envelope]
Where:
  mRNA:CBC:EJC:POLDIP3 = complex of EJC, Ghost homologue of mRNA, Ghost homologue of POLDIP3, Cap Binding Complex (CBC)
PMID: 18423201, 12093754
Leads on, in another pathway, to: Butyrate Response Factor1 (BRF1) binds AU-rich element in 3' UTR of mRNA (in Butyrate Response Factor 1 (BRF1) binds and destabilizes mRNA); KSRP binds AU-rich element in 3' UTR of mRNA (in KSRP (KHSRP) binds and destabilizes mRNA); ZFP36 (Tristetraproline, TTP) binds AU-rich elements in 3' UTR of target mRNAs (in Tristetraprolin (TTP, ZFP36) binds and destabilizes mRNA); PAN2-PAN3 complex partially deadenylates mRNA (in Deadenylation of mRNA); AUF1(hnRNP D0) dimers bind AU-rich element in 3' UTR of mRNA (in AUF1 (hnRNP D0) binds and destabilizes mRNA)

Reaction 3: Recruitment of TAP to the EJC
Reaction: NXF1,2:NXT1 + polyadenylated, capped mRNA:CBC:EJC:TREX:SRSF proteins => DDX39B:ADP + Pi + NXF1,2:NXT1::polyadenylated, capped mRNA:CBC:EJC:TREX:SRSF proteins
Location: nucleoplasm
Enzyme or catalyst: polyadenylated, capped mRNA:CBC:EJC:TREX:SRSF proteins, ATP hydrolysis activity (active unit: DDX39A,B) (EC 3.6.1.3)
Where:
  polyadenylated, capped mRNA:CBC:EJC:TREX:SRSF proteins = complex of 3'-polyadenylated, capped pre-mRNA, Ghost homologue of SRSF5, Ghost homologue of SRSF4, SF2(1-221), TREX (DDX39B:ATP), U2af50, CDC40 (CG6015), Srp54, Slu7, Ghost homologue of SRSF6, SF2(2-248), SC35(2-221), EJC, U2af38, Prp16, Rbp1(1-164), Homologues of SRSF7, Cap Binding Complex (CBC)
  TREX (DDX39B:ATP) = complex of Ghost homologue of ZC3H11A, Ref1, Ghost homologue of POLDIP3, THO complex, SARNP (CG8149), DDX39B:ATP, Ghost homologue of CHTOP
  THO complex = complex of Hpr1, THOC5, tho2, tex, THOC6, THOC7
  DDX39B:ATP = complex of DDX39A,B, ATP
  DDX39A,B = any of DDX39A (Hel25E), DDX39B (Hel25E)
  Homologues of SRSF7 = any of Rbp1-like, Rbp1(1-238), Rsf1, x16
  DDX39B:ADP = complex of DDX39A,B, ADP
  NXF1,2:NXT1::polyadenylated, capped mRNA:CBC:EJC:TREX:SRSF proteins = complex of capped mRNA:CBC:EJC:TREX (minus DDX39B), NXF1,2:NXT1
  capped mRNA:CBC:EJC:TREX (minus DDX39B) = complex of 3'-polyadenylated, capped pre-mRNA, Ghost homologue of SRSF5, Ghost homologue of SRSF4, TREX (minus DDX39B), SF2(1-221), U2af50, CDC40 (CG6015), Srp54, Slu7, Ghost homologue of SRSF6, SF2(2-248), EJC, SC35(2-221), U2af38, Prp16, Rbp1(1-164), Cap Binding Complex (CBC), Homologues of SRSF7
  TREX (minus DDX39B) = complex of Ghost homologue of ZC3H11A, Ref1, Ghost homologue of POLDIP3, THO complex, SARNP (CG8149), Ghost homologue of CHTOP
PMID: 10228171, 22893130, 11739738, 10489353, 18364396, 17000901, 11073998, 23826332, 23299939, 9660949, 18411249, 20129943, 10323864

Genes (63): Aladin, CG18787, CG6015, CG7483, CG8149, Cbp20, Cbp80, Gle1, Gp210, Hel25E, Hpr1, Mgtor, Ndc1, Nup107, Nup133, Nup153, Nup154, Nup160, Nup188, Nup205, Nup214, Nup35, Nup358, Nup37, Nup43, Nup44A, Nup50, Nup54, Nup58, Nup62, Nup75, Nup93-2, Nup98-96, Nxf3, Nxt1, Prp16, Rae1, Rbp1, Rbp1-like, Ref1, RnpS1, Rsf1, SC35, SF2, Sec13, Slu7, Srp54, Srrm1, U2af38, U2af50, Upf3, btz, mago, mbo, nxf2, sbr, tex, tho2, thoc5, thoc6, thoc7, tsu, x16